# Cell division > DNA replication > elongation > DNA polymerase epsilon complex

Organism: Glycine max
Source: MapMan bin assignment (MapMan store resource 533)

Cell division > DNA replication > elongation > DNA polymerase epsilon complex > catalytic component POL2/POLE1 (4):
glyma.11g237700 glyma.18g157400 LOC100792022 LOC100812003

Cell division > DNA replication > elongation > DNA polymerase epsilon complex > non-catalytic component Dpb2 (2):
- LOC100784116 (DNA polymerase epsilon subunit B)
- glyma.09g169100

Cell division > DNA replication > elongation > DNA polymerase epsilon complex > non-catalytic component Dpb4 (2):
LOC100819488, LOC100306382

Identifier: 13.1.3.3
Parent bin: Cell division > DNA replication > elongation
Child terms with annotated genes: Cell division > DNA replication > elongation > DNA polymerase epsilon complex > catalytic component POL2/POLE1 (4); Cell division > DNA replication > elongation > DNA polymerase epsilon complex > non-catalytic component Dpb2 (2); Cell division > DNA replication > elongation > DNA polymerase epsilon complex > non-catalytic component Dpb4 (2)
